A KEGG organism pathway
Organism: Sulfurospirillum barnesii (Prokaryotes > Bacteria > Campylobacterota > Sulfurospirillum)
Derived from the reference map by orthology, which does not show that the pathway is active here.

Reactions
O-Phospho-4-hydroxy-L-threonine => 2-Amino-3-oxo-4-phosphonooxybutyrate. O-Phospho-4-hydroxy-L-threonine + NAD+ <=> 2-Amino-3-oxo-4-phosphonooxybutyrate + NADH + H+ (R05681, EC 1.1.1.262). Catalysed by 4-hydroxythreonine-4-phosphate dehydrogenase: Sulba_1301.
2-Amino-3-oxo-4-phosphonooxybutyrate => 3-Amino-2-oxopropyl phosphate. 2-Amino-3-oxo-4-phosphonooxybutyrate <=> 3-Amino-2-oxopropyl phosphate + CO2 (R07406, EC 1.1.1.262). Catalysed by 4-hydroxythreonine-4-phosphate dehydrogenase: Sulba_1301.
3-Amino-2-oxopropyl phosphate => Pyridoxine phosphate. 3-Amino-2-oxopropyl phosphate + 1-Deoxy-D-xylulose 5-phosphate <=> Pyridoxine phosphate + Orthophosphate + 2 H2O (R05838, EC 2.6.99.2). Catalysed by pyridoxine 5-phosphate synthase: Sulba_1302.
O-Phospho-4-hydroxy-L-threonine => 4-Hydroxy-L-threonine. O-Phospho-4-hydroxy-L-threonine + H2O <=> 4-Hydroxy-L-threonine + Orthophosphate (R05086, EC 4.2.3.1). Catalysed by threonine synthase: Sulba_1414.
Pyridoxal => Pyridoxal phosphate. ATP + Pyridoxal <=> ADP + Pyridoxal phosphate (R00174, EC 2.7.1.35). Catalysed by pyridoxine kinase: Sulba_0104.
Pyridoxine => Pyridoxine phosphate. ATP + Pyridoxine <=> ADP + Pyridoxine phosphate (R01909, EC 2.7.1.35). Catalysed by pyridoxine kinase: Sulba_0104.
Pyridoxamine => Pyridoxamine phosphate. ATP + Pyridoxamine <=> ADP + Pyridoxamine phosphate (R02493, EC 2.7.1.35). Catalysed by pyridoxine kinase: Sulba_0104.

The pathway described above: Vitamin B6 metabolism - Sulfurospirillum barnesii
KEGG pathway sba00750
Class: Metabolism > Metabolism of cofactors and vitamins
